superpathway of pyrimidine deoxyribonucleotides de novo biosynthesis (E. coli)

Organism: Oryza glaberrima
Source: OglaberrimaCyc enzyme list, placed on PMN pathways by enzyme name (computationally predicted pathway/genome database)

Reactions in order:
[pyrimidine deoxyribonucleotides de novo biosynthesis II]
1. formate + CTP + H+ => dCTP + CO2 + H2O (EC 1.1.98.6; RXN0-723)
   no enzyme is linked to this step in the database
2. H+ + H2O + dCTP => ammonium + dUTP (EC 3.5.4.13; DCTP-DEAM-RXN)
   no enzyme is linked to this step in the database
3. formate + UTP + H+ => dUTP + CO2 + H2O (EC 1.1.98.6; RXN0-724)
   no enzyme is linked to this step in the database
4. dUTP + H2O => H+ + dUMP + diphosphate (EC 3.6.1.23, 3.6.1.9; DUTP-PYROP-RXN)
   enzyme: dUTP diphosphatase, encoded by ORGLA06G0251400, ORGLA03G0267500
   follows step 2
5. a 5,10-methylenetetrahydrofolate + dUMP => dTMP + a 7,8-dihydrofolate (EC 2.1.1.45; THYMIDYLATESYN-RXN)
   enzyme: thymidylate synthase, encoded by ORGLA12G0101900, ORGLA11G0116900
6. ATP + dTMP => ADP + dTDP (EC 2.7.4.12, 2.7.4.13, 2.7.4.9; DTMPKI-RXN)
   enzyme: dTMP kinase, encoded by ORGLA01G0115300, ORGLA07G0184600, ORGLA05G0039000
7. ATP + dTDP => ADP + dTTP (EC 2.7.4.6; DTDPKIN-RXN)
   no enzyme is linked to this step in the database
8. CDP + a reduced NrdH glutaredoxin-like protein => dCDP + an oxidized NrdH glutaredoxin-like protein + H2O (EC 1.17.4.1; RIBONUCLEOSIDE-DIP-REDUCTII-RXN)
   no enzyme is linked to this step in the database
   follows step 12
9. UDP + a reduced NrdH glutaredoxin-like protein => dUDP + an oxidized NrdH glutaredoxin-like protein + H2O (EC 1.17.4.1; RXN0-722)
   no enzyme is linked to this step in the database
[pyrimidine deoxyribonucleotides de novo biosynthesis I]
10. UDP + a reduced thioredoxin => dUDP + an oxidized thioredoxin + H2O (EC 1.17.4.1; UDPREDUCT-RXN)
   enzyme: ribonucleoside-diphosphate reductase, encoded by ORGLA02G0316300, ORGLA06G0093000, ORGLA06G0042600, ORGLA06G0016700
11. ATP + dUDP => ADP + dUTP (EC 2.7.4.6; DUDPKIN-RXN)
   no enzyme is linked to this step in the database
12. H2O + CTP => H+ + phosphate + CDP (EC 3.6.1.15; RXN-12195)
   no enzyme is linked to this step in the database
13. CDP + a reduced thioredoxin => dCDP + an oxidized thioredoxin + H2O (EC 1.17.4.1; CDPREDUCT-RXN)
   enzyme: ribonucleoside-diphosphate reductase, encoded by ORGLA02G0316300, ORGLA06G0093000, ORGLA06G0042600, ORGLA06G0016700
14. ATP + dCDP => ADP + dCTP (EC 2.7.4.6; DCDPKIN-RXN)
   no enzyme is linked to this step in the database

Genes (11): ORGLA06G0251400, ORGLA03G0267500, ORGLA12G0101900, ORGLA11G0116900, ORGLA01G0115300, ORGLA07G0184600, ORGLA05G0039000, ORGLA02G0316300, ORGLA06G0093000, ORGLA06G0042600, ORGLA06G0016700

Identifier: PWY0-166
Pathway class: Pyrimidine Deoxyribonucleotide De Novo Biosynthesis
Sub-pathways: pyrimidine deoxyribonucleotides de novo biosynthesis II; pyrimidine deoxyribonucleotides de novo biosynthesis I
Evidence in the reference record: experimental

Summary (from the reference record of this pathway):
General background: The de novo biosynthesis of pyrimidine deoxyribonucleotides concerns the conversion and interconversion of the pyrimidine ribonucleotides, i.e. UDP and CDP (compare pyrimidine ribonucleotides interconversion) to their various deoxy derivatives. Pyrimidine deoxyribonucleotides are building stones of the DNA and are involved in many other cellular processes considered of vital importance for plant growth and development [PMID 16669783] [PMID 14977572]. About the pathway: Many of the enzymes involved in this pathway have not yet been characterized in Arabidopsis thaliana or in other plants in general. Insofar the pathway as a whole is not fully supported by the scientific literature. Some of the enzymes such as nucleoside-diphosphate kinases (NDK's) contributing to the depicted pathway may overlap functionally with other similar pathways. The AtNDK-2 participating in the modification of pyrimidine and purine nucleotides [PMID 12506203] [PMID 15465053] has been identified and characterized in Arabidopsis thaliana, however, the full biochemical scope in terms of suitable substrates and involvement in other biosyntheses still awaits further research. It has already been shown that NDK's influence phytochrome mediated growth and developmental processes [PMID 15561724], interact with mitogen-activated protein kinases (MAPKs) to mitigate environmental stress caused by reactive oxygen species (ROS) [PMID 12506203] and are involved in auxin-regulated processes [PMID 15927941]. The bi-functional dihydrofolat reductase (DHFR)/thymidylate synthase (TS) involved in the interconversion of dUMP and dTMP pyrimidines has been identified in Arabidopsis however its biochemically characterization remains to be carried out [PMID 8374616]. One of the enzymes committed to catalyze the first steps in this pathway, the interconversion of pyrimidines such as UDP and CDP to their deoxygenated form, i.e. ribonucleotide reductase (RNR - EC 1.17.4.1) has been found to form a heterodimer consisting of two R1 (large subunit) and two R2 (small subunit) components. The large subunit of RNR is encoded by a single gene in Arabidopsis [PMID 7821432] whereas the small subunit of RNR is encoded by a small gene family of three genes [PMID 16399800]. Both subunits have been isolated and characterized [PMID 17346262] and their molecular function to express ribonucleotide reductase activity demonstrated as a protein complex [PMID 10542051].
